# Ubiquinone and other terpenoid-quinone biosynthesis - Salmonella sp. SSDFZ69
KEGG pathway salz00130
Organism: Salmonella sp. SSDFZ69 (Prokaryotes > Bacteria > Enterobacteria > Salmonella)
Genes are placed on KEGG's reference pathway by orthology. The organism may not use every step.
Class: Metabolism > Metabolism of cofactors and vitamins

Ubiquinone (UQ), also called coenzyme Q, and plastoquinone (PQ) are electron carriers in oxidative phosphorylation and photosynthesis, respectively. The quinoid nucleus of ubiquinone is derived from the shikimate pathway; 4-hydroxybenzoate is directly formed from chorismate in bacteria, while it can be formed from either chorismate or tyrosine in yeast. The following biosynthesis of terpenoid moiety involves reactions of prenylation, decarboxylation, and three hydroxylations alternating with three methylations. The order of these reactions are somewhat different between bacteria and yeast. Phylloquinone (vitamin K1), menaquinone (vitamin K2), and tocopherol (vitamin E) are fat-soluble vitamins. Phylloquinone is a compound present in all photosynthetic plants serving as a cofactor for photosystem I-mediated electron transport. Menaquinone is an obligatory component of the electron-transfer pathway in bacteria.

Menaquinone biosynthesis, chorismate (+ polyprenyl-PP) => menaquinol (module M00116, complete in this genome):
1) Chorismate <=> Isochorismate (R01717, EC 5.4.4.2). Catalysed by isochorismate synthase: entC (EOS98_16150); menaquinone-specific isochorismate synthase: menF (EOS98_07495).
2) Isochorismate => 2-Succinyl-5-enolpyruvyl-6-hydroxy-3-cyclohexene-1-carboxylate. Isochorismate + 2-Oxoglutarate <=> 2-Succinyl-5-enolpyruvyl-6-hydroxy-3-cyclohexene-1-carboxylate + CO2 (R08165, EC 2.2.1.9). Catalysed by 2-succinyl-5-enolpyruvyl-6-hydroxy-3-cyclohexene-1-carboxylate synthase: EOS98_07500.
3) 2-Succinyl-5-enolpyruvyl-6-hydroxy-3-cyclohexene-1-carboxylate => (1R,6R)-6-Hydroxy-2-succinylcyclohexa-2,4-diene-1-carboxylate. 2-Succinyl-5-enolpyruvyl-6-hydroxy-3-cyclohexene-1-carboxylate <=> (1R,6R)-6-Hydroxy-2-succinylcyclohexa-2,4-diene-1-carboxylate + Pyruvate (R08166, EC 4.2.99.20). Catalysed by 2-succinyl-6-hydroxy-2,4-cyclohexadiene-1-carboxylate synthase: EOS98_07505.
4) (1R,6R)-6-Hydroxy-2-succinylcyclohexa-2,4-diene-1-carboxylate => 2-Succinylbenzoate. 2-Succinylbenzoate + H2O <=> (1R,6R)-6-Hydroxy-2-succinylcyclohexa-2,4-diene-1-carboxylate (R04031, EC 4.2.1.113). Catalysed by o-succinylbenzoate synthase: EOS98_07515.
5) 2-Succinylbenzoate => 2-Succinylbenzoyl-CoA. ATP + 2-Succinylbenzoate + CoA <=> AMP + Diphosphate + 2-Succinylbenzoyl-CoA (R04030, EC 6.2.1.26). Catalysed by o-succinylbenzoate---CoA ligase: EOS98_07520.
6) 2-Succinylbenzoyl-CoA <=> 1,4-Dihydroxy-2-naphthoyl-CoA. 2-Succinylbenzoyl-CoA <=> 1,4-Dihydroxy-2-naphthoyl-CoA + H2O (R07263, EC 4.1.3.36). Catalysed by naphthoate synthase: menB (EOS98_07510).
7) 1,4-Dihydroxy-2-naphthoyl-CoA => 1,4-Dihydroxy-2-naphthoate. 1,4-Dihydroxy-2-naphthoyl-CoA + H2O <=> 1,4-Dihydroxy-2-naphthoate + CoA (R07262, EC 3.1.2.28). Catalysed by 1,4-dihydroxy-2-naphthoyl-CoA hydrolase: EOS98_12640.
8) 1,4-Dihydroxy-2-naphthoate + all-trans-Polyprenyl diphosphate => Demethylmenaquinol. all-trans-Polyprenyl diphosphate + 1,4-Dihydroxy-2-naphthoate <=> Demethylmenaquinol + Diphosphate + CO2 (R10757, EC 2.5.1.74). Catalysed by 1,4-dihydroxy-2-naphthoate polyprenyltransferase: menA (EOS98_21860).
9) Demethylmenaquinol => Menaquinol. Demethylmenaquinol + S-Adenosyl-L-methionine <=> Menaquinol + S-Adenosyl-L-homocysteine (R09736, EC 2.1.1.163). Catalysed by demethylmenaquinone methyltransferase / 2-methoxy-6-polyprenyl-1,4-benzoquinol methylase: ubiE (EOS98_22475).

Ubiquinone biosynthesis, prokaryotes, chorismate (+ polyprenyl-PP) => ubiquinol (module M00117, complete in this genome):
1) Chorismate <=> 4-Hydroxybenzoate. 4-Hydroxybenzoate + Pyruvate <=> Chorismate (R01302, EC 4.1.3.40). Catalysed by chorismate lyase: EOS98_21155.
2) 4-Hydroxybenzoate + all-trans-Polyprenyl diphosphate => 4-Hydroxy-3-polyprenylbenzoate. all-trans-Polyprenyl diphosphate + 4-Hydroxybenzoate <=> 4-Hydroxy-3-polyprenylbenzoate + Diphosphate (R05000, EC 2.5.1.39). Catalysed by 4-hydroxybenzoate polyprenyltransferase: EOS98_21150.
3) 4-Hydroxy-3-polyprenylbenzoate => 2-Polyprenylphenol. 2-Polyprenylphenol + CO2 <=> 4-Hydroxy-3-polyprenylbenzoate (R04985, EC 4.1.1.98). Catalysed by 4-hydroxy-3-polyprenylbenzoate decarboxylase: EOS98_22435; flavin prenyltransferase: EOS98_04890, EOS98_07230.
4) 2-Polyprenylphenol => 2-Polyprenyl-6-hydroxyphenol. 2-Polyprenylphenol + NADPH + H+ + Oxygen <=> 2-Polyprenyl-6-hydroxyphenol + NADP+ + H2O (R08768, EC 1.14.13.240). Catalysed by 2-polyprenylphenol 6-hydroxylase: EOS98_04120.
5) 2-Polyprenyl-6-hydroxyphenol => 2-Polyprenyl-6-methoxyphenol. 2-Polyprenyl-6-hydroxyphenol + S-Adenosyl-L-methionine <=> 2-Polyprenyl-6-methoxyphenol + S-Adenosyl-L-homocysteine (R08769, EC 2.1.1.222). Catalysed by 2-polyprenyl-6-hydroxyphenyl methylase / 3-demethylubiquinone-9 3-methyltransferase: EOS98_07645.
6) 2-Polyprenyl-6-methoxyphenol => 2-Methoxy-6-all-trans-polyprenyl-1,4-benzoquinol. 2-Polyprenyl-6-methoxyphenol + Oxygen <=> 2-Methoxy-6-all-trans-polyprenyl-1,4-benzoquinol + H2O (R12658, EC 1.14.13.-). Catalysed by 2-octaprenyl-6-methoxyphenol hydroxylase: EOS98_04115.
7) 2-Methoxy-6-all-trans-polyprenyl-1,4-benzoquinol => 5-Methoxy-2-methyl-3-(all-trans-polyprenyl)benzene-1,4-diol. S-Adenosyl-L-methionine + 2-Methoxy-6-all-trans-polyprenyl-1,4-benzoquinol <=> S-Adenosyl-L-homocysteine + 5-Methoxy-2-methyl-3-(all-trans-polyprenyl)benzene-1,4-diol (R09737, EC 2.1.1.201). Catalysed by demethylmenaquinone methyltransferase / 2-methoxy-6-polyprenyl-1,4-benzoquinol methylase: ubiE.
8) 5-Methoxy-2-methyl-3-(all-trans-polyprenyl)benzene-1,4-diol => 3-Demethylubiquinol. 5-Methoxy-2-methyl-3-(all-trans-polyprenyl)benzene-1,4-diol + Reduced acceptor + Oxygen <=> 3-Demethylubiquinol + Acceptor + H2O (R12067, EC 1.14.99.60). Catalysed by 3-demethoxyubiquinol 3-hydroxylase: EOS98_15765.
9) 3-Demethylubiquinol => Ubiquinol. S-Adenosyl-L-methionine + 3-Demethylubiquinol <=> S-Adenosyl-L-homocysteine + Ubiquinol (R12657, EC 2.1.1.64). Catalysed by 2-polyprenyl-6-hydroxyphenyl methylase / 3-demethylubiquinone-9 3-methyltransferase: EOS98_07645.

Ubiquinone biosynthesis, O2-independent, prokaryotes, chorismate (+ polyprenyl-PP) => ubiquinol (module M00989, complete in this genome):
1) Chorismate <=> 4-Hydroxybenzoate. Reaction R01302 (EOS98_21155), as in step 1 of module M00117.
2) 4-Hydroxybenzoate + all-trans-Polyprenyl diphosphate => 4-Hydroxy-3-polyprenylbenzoate. Reaction R05000 (EOS98_21150), as in step 2 of module M00117.
3) 4-Hydroxy-3-polyprenylbenzoate => 2-Polyprenylphenol. Reaction R04985 (EOS98_22435, EOS98_04890, EOS98_07230), as in step 3 of module M00117.
4) 2-Polyprenylphenol => 2-Polyprenyl-6-hydroxyphenol. 2-Polyprenylphenol + Prephenate + Acceptor <=> 2-Polyprenyl-6-hydroxyphenol + Phenylpyruvate + CO2 + Reduced acceptor (R13439, EC 1.97.1.15). Catalysed by 2-(all-trans-polyprenyl)phenol 6-hydroxylase (prephenate) UbiU: EOS98_02910; 2-(all-trans-polyprenyl)phenol 6-hydroxylase (prephenate) UbiV: EOS98_02905.
5) 2-Polyprenyl-6-hydroxyphenol => 2-Polyprenyl-6-methoxyphenol. Reaction R08769 (EOS98_07645), as in step 5 of module M00117.
6) 2-Polyprenyl-6-methoxyphenol => 2-Methoxy-6-all-trans-polyprenyl-1,4-benzoquinol. 2-Polyprenyl-6-methoxyphenol + Prephenate + Acceptor <=> 2-Methoxy-6-all-trans-polyprenyl-1,4-benzoquinol + Phenylpyruvate + CO2 + Reduced acceptor (R13440, EC 1.97.1.15). Catalysed by 2-(all-trans-polyprenyl)phenol 6-hydroxylase (prephenate) UbiU: EOS98_02910; 2-(all-trans-polyprenyl)phenol 6-hydroxylase (prephenate) UbiV: EOS98_02905.
7) 2-Methoxy-6-all-trans-polyprenyl-1,4-benzoquinol => 5-Methoxy-2-methyl-3-(all-trans-polyprenyl)benzene-1,4-diol. Reaction R09737 (ubiE), as in step 7 of module M00117.
8) 5-Methoxy-2-methyl-3-(all-trans-polyprenyl)benzene-1,4-diol => 3-Demethylubiquinol. 5-Methoxy-2-methyl-3-(all-trans-polyprenyl)benzene-1,4-diol + Prephenate + Acceptor <=> 3-Demethylubiquinol + Phenylpyruvate + CO2 + Reduced acceptor (R13441, EC 1.97.1.15). Catalysed by 2-(all-trans-polyprenyl)phenol 6-hydroxylase (prephenate) UbiU: EOS98_02910; 2-(all-trans-polyprenyl)phenol 6-hydroxylase (prephenate) UbiV: EOS98_02905.
9) 3-Demethylubiquinol => Ubiquinol. Reaction R12657 (EOS98_07645), as in step 9 of module M00117.

Further reactions:
Phylloquinone => Phylloquinol. Phylloquinone + NADH + H+ <=> Phylloquinol + NAD+ (R03816, EC 1.6.5.2). Catalysed by NAD(P)H dehydrogenase (quinone): EOS98_14005; NAD(P)H dehydrogenase (quinone): EOS98_20235.
Links 2-Polyprenyl-3-methyl-6-methoxy-1,4-benzoquinone and 2-Polyprenyl-3-methyl-5-hydroxy-6-methoxy-1,4-benzoquinone. 2-Polyprenyl-3-methyl-6-methoxy-1,4-benzoquinone + Reduced acceptor + Oxygen <=> 2-Polyprenyl-3-methyl-5-hydroxy-6-methoxy-1,4-benzoquinone + Acceptor + H2O (R08775, EC 1.14.13.-). Catalysed by 3-demethoxyubiquinol 3-hydroxylase: EOS98_15765.
Menaquinone => Menaquinol. Menaquinone + H+ + NADH <=> Menaquinol + NAD+ (R02964, EC 1.6.5.2). Catalysed by NAD(P)H dehydrogenase (quinone): EOS98_14005; NAD(P)H dehydrogenase (quinone): EOS98_20235.
2-Polyprenyl-6-methoxyphenol + Oxygen <=> 2-Polyprenyl-6-methoxy-1,4-benzoquinone + H2O (R08773, EC 1.14.13.-). Catalysed by 2-octaprenyl-6-methoxyphenol hydroxylase: EOS98_04115.
2-Polyprenyl-6-methoxy-1,4-benzoquinone + S-Adenosyl-L-methionine <=> 2-Polyprenyl-3-methyl-6-methoxy-1,4-benzoquinone + S-Adenosyl-L-homocysteine (R08774). Catalysed by demethylmenaquinone methyltransferase / 2-methoxy-6-polyprenyl-1,4-benzoquinol methylase: ubiE.

Other genes on the map:
EOS98_02915: SCP2 domain-containing protein [K24843]

Compounds on the reference map, across all species:
L-Tyrosine; 4-Hydroxybenzoate; p-Coumaroyl-CoA; Chorismate; Geranyl diphosphate; Geranylgeranyl diphosphate; Ubiquinol; Ubiquinone; trans-Cinnamate; Homogentisate; 4-Coumarate; Menaquinone; Isochorismate; 3-(4-Hydroxyphenyl)pyruvate; Phylloquinone; alpha-Tocopherol; gamma-Tocopherol; 2-Succinylbenzoate; 4-Hydroxybenzoyl-CoA; 2-Succinylbenzoyl-CoA; Phylloquinol; 1,4-Dihydroxy-2-naphthoate; (R)-3-(4-Hydroxyphenyl)lactate; 4-(beta-D-Glucosyloxy)benzoate; all-trans-Nonaprenyl diphosphate; Phytyl diphosphate; 2-Polyprenylphenol; (1R,6R)-6-Hydroxy-2-succinylcyclohexa-2,4-diene-1-carboxylate; Menaquinol; all-trans-Polyprenyl diphosphate; 4-Hydroxy-3-polyprenylbenzoate; Vitamin K1 epoxide; Spirodilactone; Geranylhydroquinone; 2-Phytyl-1,4-naphthoquinone; delta-Tocopherol; beta-Tocopherol; alpha-Tocotrienol; beta-Tocotrienol; gamma-Tocotrienol; delta-Tocotrienol; 1,4-Dihydroxy-2-naphthoyl-CoA; 2-Methyl-6-phytylquinol; 2,3-Dimethyl-5-phytylquinol; 2-Succinyl-5-enolpyruvyl-6-hydroxy-3-cyclohexene-1-carboxylate; Plastoquinol-9; Futalosine; Dehypoxanthine futalosine; Cyclic dehypoxanthine futalosine; 1,4-Dihydroxy-6-naphthoate; Shikonin; 2-Polyprenyl-6-hydroxyphenol; 2-Polyprenyl-6-methoxyphenol; 3,4-Dihydroxy-5-polyprenylbenzoate; 3-Methoxy-4-hydroxy-5-polyprenylbenzoate; 2-Polyprenyl-3-methyl-6-methoxy-1,4-benzoquinone; 2-Polyprenyl-3-methyl-5-hydroxy-6-methoxy-1,4-benzoquinone; 2-Methyl-6-solanyl-1,4-benzoquinol; Geranyl-hydroxybenzoate; 3''-Hydroxy-geranylhydroquinone; Deoxyshikonin; Dihydroechinofuran; Dihydroshikonofuran; Demethylmenaquinol; 2-Methoxy-6-all-trans-polyprenyl-1,4-benzoquinol; 5-Methoxy-2-methyl-3-(all-trans-polyprenyl)benzene-1,4-diol; 2,3-Epoxymenaquinone; 6-Geranylgeranyl-2-methylbenzene-1,4-diol; 6-Geranylgeranyl-2,3-dimethylbenzene-1,4-diol; 3-[(1-Carboxyvinyl)oxy]benzoate; 6-Amino-6-deoxyfutalosine; Demethylphylloquinol; 3-Demethylubiquinol; 2-Carboxy-1,4-naphthoquinone

Modules complete in this genome:
Menaquinone biosynthesis, chorismate (+ polyprenyl-PP) => menaquinol (M00116)
Ubiquinone biosynthesis, prokaryotes, chorismate (+ polyprenyl-PP) => ubiquinol (M00117)
Ubiquinone biosynthesis, O2-independent, prokaryotes, chorismate (+ polyprenyl-PP) => ubiquinol (M00989)

Related pathways:
Oxidative phosphorylation; Phenylalanine, tyrosine and tryptophan biosynthesis; Terpenoid backbone biosynthesis
